Organism: Homo sapiens
Evidence: text mining, prediction, high-throughput screens or automatic expansion of pathway diagrams; not curated as such by hand

Text-mined or predicted regulation:
1. Transcription factors without a cited paper, each regulates transcription of [this gene product]: CEBPA, ESR1, ETS1, FOXA1, GATA3, HNF4A, SOX2, STAT1, TFAP2C, TP53 [PAZAR, DoRothEA confidence D]; ESR2 [HOCOMOCO, ReMap, DoRothEA confidence C]; SETDB1 [ReMap, DoRothEA confidence D]

Target: CCDC138
Identifier: Q96M89
Protein name: Coiled-coil domain-containing protein 138